Tetrahydrofolate interconversion in Cohnella herbarum

Class: One-carbon metabolism. Proteins placed by automatic annotation (unreviewed entries).

Member: glycine hydroxymethyltransferase (EC 2.1.2.1). Genes: glyA (HH215_20470, A0A7Z2VSA5)
  (6R)-5,10-methylene-5,6,7,8-tetrahydrofolate + glycine + H2O = (6S)-5,6,7,8-tetrahydrofolate + L-serine [RHEA:15481]
Member: methylenetetrahydrofolate dehydrogenase (NADP(+)) (EC 1.5.1.5); methenyltetrahydrofolate cyclohydrolase (EC 3.5.4.9). Genes: folD (HH215_03275, A0A7Z2VFT7)
  (6R)-5,10-methylene-5,6,7,8-tetrahydrofolate + NADP(+) = (6R)-5,10-methenyltetrahydrofolate + NADPH [RHEA:22812]
  (6R)-5,10-methenyltetrahydrofolate + H2O = (6R)-10-formyltetrahydrofolate + H(+) [RHEA:23700]
Member: methenyltetrahydrofolate cyclohydrolase (EC 3.5.4.9); methylenetetrahydrofolate dehydrogenase (NADP(+)) (EC 1.5.1.5). Genes: folD (HH215_25170, A0A7Z2VSV1)
  (6R)-5,10-methenyltetrahydrofolate + H2O = (6R)-10-formyltetrahydrofolate + H(+) [RHEA:23700]
  (6R)-5,10-methylene-5,6,7,8-tetrahydrofolate + NADP(+) = (6R)-5,10-methenyltetrahydrofolate + NADPH [RHEA:22812]
Other members. Genes: HH215_09965 (A0A7Z2VIG1)
